A KEGG organism pathway
Organism: Petaurus breviceps papuanus (sugar glider) (Eukaryotes > Animals > Mammals > other Metatheria)
Derived from the reference map by orthology, which does not show that the pathway is active here.

Interactions and regulation (reference wiring, genes placed by orthology):
* Key: -> activation, -| inhibition, => induced expression, =| repressed expression, --- binding, -+- dissociation, ..> indirect effect, -/- lost interaction, ... state change.
* CXCL2 group (CXCL2, CXCL9, CXCL11, CXCL12, CXCL13, CXCL16, CXCL14, CX3CL1, CCL5, CCL19, CCL20, CCL21, CCL22, CCL24, CCL25, CCL28, 138169458 [CXCL1_2_3], 138164129 [IL8], 138162123 [CCL4], 138162124 [CCL4], 138162125 [CCL4], 138162595 [CCL13]) -> CXCR1 group (CXCR1, CXCR3, CXCR4, CXCR5, CXCR6, XCR1, CX3CR1, CCR6, CCR9, CCR4, CCR7, CCR10, 138151643 [CXCR2], 138159742 [CCR8], 138161614 [CCR5], 138161612 [CCR1], 138161438 [CCR3]) (binding/association)
* CXCR1 group -> JAK2/JAK3; GNAI3 group (GNAI3, GNAI2, 138175881 [GNAI], 138176031 [GNAI])
* CXCR1 group is linked to 138175163 [GNAQ] (relation type not given)
* JAK2/JAK3 -> STAT1 group (STAT1, STAT2, STAT3, 138145964 [STAT5B]) (phosphorylation)
* GNAI3 group -| ADCY1 group (ADCY1, ADCY2, ADCY3, ADCY4, ADCY5, ADCY7, ADCY8, ADCY9)
* GNAI3 group -> LYN group (LYN, HCK, FGR, SRC)
* GNAI3 group -+- GNB1 group (GNB1, GNB5, GNG3, GNG4, GNG5, GNG7, GNG8, GNG10, GNG14, GNG12, GNG13, GNGT1, GNGT2, 138158300 [GNG11], 138164873 [GNG12])
* ADCY1 group -> PRKACA/PRKACB via 3',5'-Cyclic AMP
* GNB1 group -> PREX1; PIK3CB group (PIK3CB, PIK3CD, PIK3CA, PIK3R2, PIK3R1, 138165020 [PIK3R1_2_3], 138165383 [PIK3R1_2_3]); PLCB4 group (PLCB4, PLCB1, PLCB3, PLCB2, PLCG1, PLCG2, 138164108 [PLCB])
* PIK3CB group -> NRAS; PRKCZ (indirect effect)
* PIK3CB group -> AKT3/AKT2/AKT1; PREX1 via Phosphatidylinositol-3,4,5-trisphosphate
* PIK3CB group -> ITK
* PIK3CB group -> PTK2 (phosphorylation)
* PRKCZ -> MAPK3/MAPK1
* NRAS -> RAF1/BRAF
* RAF1/BRAF -> MAP2K1 (phosphorylation)
* MAP2K1 -> MAPK3/MAPK1 (phosphorylation)
* PREX1 -> RAC1/RAC2/RAC3
* RAC1/RAC2/RAC3 -> PAK1 (indirect effect)
* AKT3/AKT2/AKT1 ..> CHUK/IKBKB/IKBKG (phosphorylation)
* AKT3/AKT2/AKT1 -| GSK3A/GSK3B; FOXO3 (phosphorylation)
* CHUK/IKBKB/IKBKG phosphorylates NFKBIA/NFKBIB
* NFKBIA/NFKBIB -+- NFKB1/RELA
* ITK -> VAV2/VAV1/VAV3
* VAV2/VAV1/VAV3 -> RAC1/RAC2/RAC3; RHOA/138169606 [RHOA]
* VAV2/VAV1/VAV3 -> CDC42 (indirect effect)
* CDC42 -> PAK1; WAS; the complex of PARD3 + PRKCZ + TIAM1
* RHOA/138169606 [RHOA] -> ROCK1/ROCK2
* PTK2 -> PXN (phosphorylation)
* PTK2 --- BCAR1/138163037 [BCAR1]
* BCAR1/138163037 [BCAR1] --- CRK/CRKL
* PLCB4 group -> D-myo-Inositol 1,4,5-trisphosphate
* PLCB4 group -> PRKCB/PRKCD via Diacylglycerol
* PRKCB/PRKCD -> NCF1; PTK2B (indirect effect)
* PTK2B -> the complex of PTK2 + CRK/CRKL + BCAR1/138163037 [BCAR1] + PXN
* LYN group -> SHC1 group (SHC1, SHC2, SHC3, SHC4); ITK
* LYN group -> PIK3CB group; the complex of DOCK2 + ELMO1; PTK2B; PTK2 (phosphorylation)
* LYN group is linked to PIK3CG/PIK3R5 (relation type not given)
* SHC1 group --- GRB2
* GRB2 --- SOS2/SOS1
* SOS2/SOS1 -> NRAS (indirect effect)
* PIK3CG/PIK3R5 is linked to Phosphatidylinositol-3,4,5-trisphosphate (relation type not given)
* PIK3CG/PIK3R5 is linked to ITK, PTK2, NRAS and PRKCZ (relation type not given)
* the complex of DOCK2 + ELMO1 -> RAC1/RAC2/RAC3
* PTK2B --- PXN; CRK/CRKL
* 138175163 [GNAQ] is linked to PLCB4 group (relation type not given)
* GRK1 group (GRK1, GRK7, GRK2, GRK3, GRK4, GRK6, GRK5) phosphorylates CXCR1 group
* TIAM1 -> RAC1/RAC2/RAC3
* ARRB2/ARRB1 --- CXCR1 group
* Diacylglycerol -> RASGRP2 (indirect effect)
* RASGRP2 -> RAP1A/RAP1B
* RAP1A/RAP1B -> CDC42 (indirect effect)
* Calcium cation -> RASGRP2 (indirect effect)
* Calcium cation -> PRKCB/PRKCD

Genes:
* GRK1 (138165671): (RefSeq) rhodopsin kinase GRK1 [K00909; EC 2.7.11.14]
* GRK7 (138174373): (RefSeq) rhodopsin kinase GRK7 [K00909; EC 2.7.11.14]
* GRK2 (138144911): (RefSeq) beta-adrenergic receptor kinase 1 [K00910; EC 2.7.11.15]
* GRK3 (138156461): (RefSeq) G protein-coupled receptor kinase 3 isoform X1 [K00910; EC 2.7.11.15]
* PIK3CB (138142833): phosphatidylinositol-4,5-bisphosphate 3-kinase catalytic subunit alpha/beta/delta [K00922; EC 2.7.1.153]
* PIK3CD (138154225): phosphatidylinositol-4,5-bisphosphate 3-kinase catalytic subunit alpha/beta/delta [K00922; EC 2.7.1.153]
* PIK3CA (138174464): phosphatidylinositol-4,5-bisphosphate 3-kinase catalytic subunit alpha/beta/delta [K00922; EC 2.7.1.153]
* PLCG1 (138142530): phosphatidylinositol phospholipase C, gamma-1 [K01116; EC 3.1.4.11]
* BAD (138144806): Bcl-2-antagonist of cell death [K02158]
* NFKB1 (138165627): nuclear factor NF-kappa-B p105 subunit [K02580]
* NFKBIB (138154121): NF-kappa-B inhibitor beta [K02581]
* PIK3R2 (138143450): phosphoinositide-3-kinase regulatory subunit alpha/beta/delta [K02649]
* 138165020: phosphoinositide-3-kinase regulatory subunit alpha/beta/delta [K02649]
* 138165383: phosphoinositide-3-kinase regulatory subunit alpha/beta/delta [K02649]
* PIK3R1 (138167502): phosphoinositide-3-kinase regulatory subunit alpha/beta/delta [K02649]
* GSK3B (138147461): (RefSeq) glycogen synthase kinase-3 beta isoform X1 [K03083; EC 2.7.11.26]
* SOS2 (138156847): son of sevenless [K03099]
* SOS1 (138177423): son of sevenless [K03099]
* CXCR1 (138151557): C-X-C chemokine receptor type 1 [K04175]
* 138161612: C-C chemokine receptor type 1 [K04176]
* 138161438: C-C chemokine receptor type 3 [K04178]
* CCR4 (138159744): C-C chemokine receptor type 4 [K04179]
* 138161614: C-C chemokine receptor type 5-like [K04180]
* CCR6 (138147921): C-C chemokine receptor type 6 [K04181]
* CCR7 (138150741): C-C chemokine receptor type 7 [K04182]
* 138159742: C-C chemokine receptor type 8 [K04183]
* CCR9 (138161608): C-C chemokine receptor type 9 [K04184]
* CCR10 (138145945): C-C chemokine receptor type 10 [K04185]
* CXCR3 (138141686): C-X-C chemokine receptor type 3 [K04188]
* CXCR4 (138146123): C-X-C chemokine receptor type 4 [K04189]
* CXCR5 (138144993): C-X-C chemokine receptor type 5 [K04190]
* CXCR6 (138161609): C-X-C chemokine receptor type 6 [K04191]
* CX3CR1 (138159856): CX3C chemokine receptor 1 [K04192]
* XCR1 (138161437): XC chemokine receptor 1 [K04193]
* PARD3 (138159999): partitioning defective protein 3 [K04237]
* PRKACA (138157385): (RefSeq) cAMP-dependent protein kinase catalytic subunit alpha isoform X1 [K04345; EC 2.7.11.11]
* PRKACB (138166178): (RefSeq) cAMP-dependent protein kinase catalytic subunit beta isoform X1 [K04345; EC 2.7.11.11]
* GNG14 (138157430): guanine nucleotide-binding protein G(I)/G(S)/G(O) subunit gamma-12 [K04347]
* 138164873: guanine nucleotide-binding protein G(I)/G(S)/G(O) subunit gamma-12 [K04347]
* GNG12 (138165248): guanine nucleotide-binding protein G(I)/G(S)/G(O) subunit gamma-12 [K04347]
* RAP1A (138162251): Ras-related protein Rap-1A [K04353]
* GRB2 (138152519): growth factor receptor-bound protein 2 [K04364]
* BRAF (138160673): (RefSeq) serine\/threonine-protein kinase B-raf isoform X1 [K04365; EC 2.7.11.1]
* RAF1 (138158036): (RefSeq) RAF proto-oncogene serine\/threonine-protein kinase [K04366; EC 2.7.11.1]
* MAP2K1 (138169106): (RefSeq) dual specificity mitogen-activated protein kinase kinase 1 isoform X1 [K04368; EC 2.7.12.2]
* MAPK3 (138142603): (RefSeq) mitogen-activated protein kinase 3 isoform X1 [K04371; EC 2.7.11.24]
* MAPK1 (138171419): (RefSeq) mitogen-activated protein kinase 1 [K04371; EC 2.7.11.24]
* RAC1 (138158739): Ras-related C3 botulinum toxin substrate 1 [K04392]
* CDC42 (138154061): cell division control protein 42 [K04393]
* PAK1 (138148300): (RefSeq) serine\/threonine-protein kinase PAK 1 isoform X1 [K04409; EC 2.7.11.1]
* CRK (138162485): C-crk adapter molecule crk [K04438]
* CRKL (138171408): C-crk adapter molecule crk [K04438]
* ARRB2 (138142172): beta-arrestin [K04439]
* ARRB1 (138148212): beta-arrestin [K04439]
* JAK2 (138163233): (RefSeq) tyrosine-protein kinase JAK2 isoform X1 [K04447; EC 2.7.10.2]
* AKT3 (138143237): (RefSeq) RAC-gamma serine\/threonine-protein kinase [K04456; EC 2.7.11.1]
* AKT2 (138154252): (RefSeq) RAC-beta serine\/threonine-protein kinase [K04456; EC 2.7.11.1]
* AKT1 (138173755): (RefSeq) RAC-alpha serine\/threonine-protein kinase isoform X1 [K04456; EC 2.7.11.1]
* CHUK (138148571): (RefSeq) inhibitor of nuclear factor kappa-B kinase subunit alpha isoform X1 [K04467; EC 2.7.11.10]
* RHOA (138167109): Ras homolog gene family, member A [K04513]
* 138169606: Ras homolog gene family, member A [K04513]
* ROCK1 (138170431): (RefSeq) rho-associated protein kinase 1 isoform X1 [K04514; EC 2.7.11.39]
* GNB1 (138154634): guanine nucleotide-binding protein G(I)/G(S)/G(T) subunit beta-1 [K04536]
* GNB5 (138169004): guanine nucleotide-binding protein subunit beta-5 [K04539]
* GNG3 (138144681): guanine nucleotide-binding protein G(I)/G(S)/G(O) subunit gamma-3 [K04540]
* GNG4 (138143601): guanine nucleotide-binding protein G(I)/G(S)/G(O) subunit gamma-4 [K04541]
* GNG5 (138166177): guanine nucleotide-binding protein G(I)/G(S)/G(O) subunit gamma-5 [K04542]
* GNG7 (138152994): guanine nucleotide-binding protein G(I)/G(S)/G(O) subunit gamma-7 [K04543]
* GNG8 (138161974): guanine nucleotide-binding protein G(I)/G(S)/G(O) subunit gamma-8 [K04544]
* GNG10 (138158949): guanine nucleotide-binding protein G(I)/G(S)/G(O) subunit gamma-10 [K04545]
* 138158300: guanine nucleotide-binding protein G(I)/G(S)/G(O) subunit gamma-11 [K04546]
* GNG13 (138177362): guanine nucleotide-binding protein G(I)/G(S)/G(O) subunit gamma-13 [K04547]
* GNGT1 (138158487): guanine nucleotide-binding protein G(T) subunit gamma-T1 [K04548]
* GNGT2 (138143162): guanine nucleotide-binding protein G(I)/G(S)/G(O) subunit gamma-T2 [K04549]
* GNAI3 (138162902): guanine nucleotide-binding protein G(i) subunit alpha [K04630]
* GNAI2 (138167068): guanine nucleotide-binding protein G(i) subunit alpha [K04630]
* 138175881: guanine nucleotide-binding protein G(i) subunit alpha [K04630]
* 138176031: guanine nucleotide-binding protein G(i) subunit alpha [K04630]
* 138175163: guanine nucleotide-binding protein G(q) subunit alpha [K04634]
* STAT3 (138145962): signal transducer and activator of transcription 3 [K04692]
* NFKBIA (138156812): NF-kappa-B inhibitor alpha [K04734]
* RELA (138144857): transcription factor p65 [K04735]
* 138151643: C-X-C chemokine receptor type 2 [K05050]
* CXCL9 (138164364): C-X-C motif chemokine 9 [K05416]
* CXCL2 (138164140): C-X-C motif chemokine 1/2/3 [K05505]
* 138169458: C-X-C motif chemokine 1/2/3 [K05505]
* CX3CL1 (138176869): C-X3-C motif chemokine 1 [K05508]
* CCL19 (138172204): C-C motif chemokine 19 [K05512]
* CCL28 (138166857): C-C motif chemokine 28 [K05513]
* SRC (138142500): (RefSeq) proto-oncogene tyrosine-protein kinase Src isoform X1 [K05704; EC 2.7.10.2]
* PTK2 (138155932): (RefSeq) focal adhesion kinase 1 isoform X1 [K05725; EC 2.7.10.2]
* BCAR1 (138160860): breast cancer anti-estrogen resistance 1 [K05726]
* 138163037: breast cancer anti-estrogen resistance 1 [K05726]
* VAV2 (138147066): guanine nucleotide exchange factor VAV [K05730]
* VAV1 (138157530): guanine nucleotide exchange factor VAV [K05730]
* VAV3 (138162929): guanine nucleotide exchange factor VAV [K05730]
* TIAM1 (138151478): T-lymphoma invasion and metastasis-inducing protein 1 [K05731]
* WAS (138177155): Wiskott-Aldrich syndrome protein [K05747]
* PXN (138156491): paxillin [K05760]
* LYN (138170554): (RefSeq) tyrosine-protein kinase Lyn isoform X1 [K05854; EC 2.7.10.2]
* PLCB4 (138144117): phosphatidylinositol phospholipase C, beta [K05858; EC 3.1.4.11]
* PLCB1 (138144134): phosphatidylinositol phospholipase C, beta [K05858; EC 3.1.4.11]
* PLCB3 (138144804): phosphatidylinositol phospholipase C, beta [K05858; EC 3.1.4.11]
* 138164108: phosphatidylinositol phospholipase C, beta [K05858; EC 3.1.4.11]
* PLCB2 (138175384): phosphatidylinositol phospholipase C, beta [K05858; EC 3.1.4.11]
* PLCG2 (138149213): phosphatidylinositol phospholipase C, gamma-2 [K05859; EC 3.1.4.11]
* PTK2B (138149084): (RefSeq) protein-tyrosine kinase 2-beta [K05871; EC 2.7.10.2]
* PRKCD (138166991): (RefSeq) protein kinase C delta type [K06068; EC 2.7.11.13]
* SHC1 (138153663): SHC-transforming protein 1 [K06279]
* IKBKB (138152084): (RefSeq) inhibitor of nuclear factor kappa-B kinase subunit beta isoform X1 [K07209; EC 2.7.11.10]
* IKBKG (138142668): (RefSeq) NF-kappa-B essential modulator isoform X1 [K07210]
* ITK (138172553): (RefSeq) tyrosine-protein kinase ITK\/TSK [K07363; EC 2.7.10.2]
* NRAS (138162824): GTPase NRas [K07828]
* RAP1B (138155820): Ras-related protein Rap-1B [K07836]
* RAC2 (138156648): Ras-related C3 botulinum toxin substrate 2 [K07860]
* RAC3 (138142914): Ras-related C3 botulinum toxin substrate 3 [K07861]
* NCF1 (138162392): neutrophil cytosolic factor 1 [K08011]
* ADCY1 (138166976): adenylate cyclase 1 [K08041; EC 4.6.1.1]
* ADCY2 (138152866): adenylate cyclase 2 [K08042; EC 4.6.1.1]
* ADCY3 (138149093): adenylate cyclase 3 [K08043; EC 4.6.1.1]
* ADCY4 (138168944): adenylate cyclase 4 [K08044; EC 4.6.1.1]
* ADCY5 (138143711): adenylate cyclase 5 [K08045; EC 4.6.1.1]
* ADCY7 (138157069): adenylate cyclase 7 [K08047; EC 4.6.1.1]
* ADCY8 (138156031): adenylate cyclase 8 [K08048; EC 4.6.1.1]
* ADCY9 (138175939): adenylate cyclase 9 [K08049; EC 4.6.1.1]
* GRK4 (138148120): (RefSeq) G protein-coupled receptor kinase 4 isoform X1 [K08291; EC 2.7.11.16]
* GRK6 (138153559): (RefSeq) G protein-coupled receptor kinase 6 isoform X1 [K08291; EC 2.7.11.16]
* GRK5 (138169542): (RefSeq) G protein-coupled receptor kinase 5 isoform X1 [K08291; EC 2.7.11.16]
* GSK3A (138161893): (RefSeq) LOW QUALITY PROTEIN: glycogen synthase kinase-3 alpha [K08822; EC 2.7.11.26]
* FGR (138154485): (RefSeq) tyrosine-protein kinase Fgr [K08891; EC 2.7.10.2]
* HCK (138150458): (RefSeq) tyrosine-protein kinase HCK isoform X1 [K08893; EC 2.7.10.2]
* FOXO3 (138152977): forkhead box protein O3 [K09408]
* 138164129: interleukin 8 [K10030]
* CXCL12 (138148540): C-X-C motif chemokine 12 [K10031]
* CXCL13 (138169513): C-X-C motif chemokine 13 [K10032]
* CXCL14 (138164237): C-X-C motif chemokine 14 [K10033]
* CXCL16 (138142173): C-X-C motif chemokine 16 [K10035]
* JAK3 (138174549): (RefSeq) tyrosine-protein kinase JAK3 [K11218; EC 2.7.10.2]
* STAT1 (138147613): signal transducer and activator of transcription 1 [K11220]
* STAT2 (138154535): signal transducer and activator of transcription 2 [K11221]
* 138145964: signal transducer and activator of transcription 5B [K11224]
* RASGRP2 (138144816): RAS guanyl-releasing protein 2 [K12361]
* PREX1 (138149380): phosphatidylinositol-3,4,5-trisphosphate-dependent Rac exchanger 1 protein [K12365]
* ELMO1 (138158265): engulfment and cell motility protein 1 [K12366]
* DOCK2 (138172667): dedicator of cytokinesis protein 2 [K12367]
* CCL5 (138162112): C-C motif chemokine 5 [K12499]
* CXCL11 (138169498): C-X-C motif chemokine 11 [K12672]
* 138162123: C-C motif chemokine 4-like [K12964]
* 138162124: C-C motif chemokine 4-like [K12964]
* 138162125: C-C motif chemokine 4-like [K12964]
* CCL25 (138170569): C-C motif chemokine 25 [K13072]
* CCL20 (138174359): C-C motif chemokine 20 [K14625]
* CCL21 (138172206): C-C motif chemokine 21 [K16062]
* 138162595: C-C motif chemokine 13 [K16595]
* ROCK2 (138146817): (RefSeq) rho-associated protein kinase 2 isoform X1 [K17388; EC 2.7.11.39]
* SHC2 (138172978): SHC-transforming protein 2 [K17447]
* SHC3 (138160950): SHC-transforming protein 3 [K17448]
* SHC4 (138168967): SHC-transforming protein 4 [K17449]
* PRKCZ (138154194): (RefSeq) protein kinase C zeta type isoform X1 [K18952; EC 2.7.11.13]
* PRKCB (138175800): (RefSeq) protein kinase C beta type isoform X1 [K19662; EC 2.7.11.13]
* CCL22 (138176867): C-C motif chemokine 22 [K21095]
* CCL24 (138162362): C-C motif chemokine 24 [K21097]
* PIK3CG (138176242): phosphatidylinositol-4,5-bisphosphate 3-kinase catalytic subunit gamma [K21289; EC 2.7.1.153]
* PIK3R5 (138149894): phosphoinositide-3-kinase regulatory subunit 5/6 [K21290]

This pathway is Chemokine signaling pathway - Petaurus breviceps papuanus (sugar glider).
KEGG pathway pbrv04062
Class: Organismal Systems > Immune system

Inflammatory immune response requires the recruitment of leukocytes to the site of inflammation upon foreign insult. Chemokines are small chemoattractant peptides that provide directional cues for the cell trafficking and thus are vital for protective host response. In addition, chemokines regulate plethora of biological processes of hematopoietic cells to lead cellular activation, differentiation and survival. The chemokine signal is transduced by chemokine receptors (G-protein coupled receptors) expressed on the immune cells. After receptor activation, the alpha- and beta-gamma-subunits of G protein dissociate to activate diverse downstream pathways resulting in cellular polarization and actin reorganization. Various members of small GTPases are involved in this process. Induction of nitric oxide and production of reactive oxygen species are as well regulated by chemokine signal via calcium mobilization and diacylglycerol production.
